Solute transport > carrier-mediated transport > APC superfamily > NCS-2 family
Solanum lycopersicum, MapMan bin assignment (PLAZA 5.0)

Identifier: 24.2.3.3
Parent bin: Solute transport > carrier-mediated transport > APC superfamily
Child terms with annotated genes: Solute transport > carrier-mediated transport > APC superfamily > NCS-2 family > purine transporter (AZG) (2); Solute transport > carrier-mediated transport > APC superfamily > NCS-2 family > solute transporter (NAT) (13)

Solute transport > carrier-mediated transport > APC superfamily > NCS-2 family > purine transporter (AZG) (2):
- LOC101260123 (adenine/guanine permease AZG2)
- LOC101259342 (adenine/guanine permease AZG1)

Solute transport > carrier-mediated transport > APC superfamily > NCS-2 family > solute transporter (NAT) (13):
- LOC101244150 (nucleobase-ascorbate transporter 2)
- LOC101262753 (nucleobase-ascorbate transporter 4)
- LOC101262812 (nucleobase-ascorbate transporter 7)
- LOC101258041 (nucleobase-ascorbate transporter 6)
- Solyc04g077730.1
- LOC101244014 (nucleobase-ascorbate transporter 1)
- Solyc04g077720.1
- Per1 (permease I-like protein)
- Solyc11g010690.3
- LOC101264718 (nucleobase-ascorbate transporter 3)
- Solyc06g071330.4
- LOC101260279 (nucleobase-ascorbate transporter 4-like)
- LOC101248167 (nucleobase-ascorbate transporter 12)
